2-deoxy-D-ribose 1-phosphate degradation in [Clostridium] leptum DSM 753

Class: Carbohydrate degradation. Proteins placed by automatic annotation (unreviewed entries).

Sub-pathway: D-glyceraldehyde 3-phosphate and acetaldehyde from 2-deoxy-alpha-D-ribose 1-phosphate
Step 2 of 2: deoxyribose-phosphate aldolase (EC 4.1.2.4). Genes: deoC (CH238_09670, A7VQ07), deoC (CH238_05180, A7VSD0), deoC (CH238_03030, A7VWB3)
  2-deoxy-D-ribose 5-phosphate = D-glyceraldehyde 3-phosphate + acetaldehyde [RHEA:12821]
